Tetrahydrofolate biosynthesis in Citrobacter arsenatis

Class: Cofactor biosynthesis. Proteins placed by automatic annotation (unreviewed entries).

Sub-pathway: 2-amino-4-hydroxy-6-hydroxymethyl-7,8-dihydropteridine diphosphate from 7,8-dihydroneopterin triphosphate
Step 3 of 4: dihydroneopterin aldolase (EC 4.1.2.25); 7,8-dihydroneopterin epimerase (EC 5.1.99.8). Genes: folB (E1B03_22585, A0A4P6WVF2)
  7,8-dihydroneopterin = 6-hydroxymethyl-7,8-dihydropterin + glycolaldehyde [RHEA:10540]
  7,8-dihydroneopterin = 7,8-dihydromonapterin [RHEA:45328]

Sub-pathway: 7,8-dihydrofolate from 2-amino-4-hydroxy-6-hydroxymethyl-7,8-dihydropteridine diphosphate and 4-aminobenzoate
Step 1 of 2: dihydropteroate synthase (EC 2.5.1.15). Genes: folP (E1B03_23390, A0A4P6WVR9)
  (7,8-dihydropterin-6-yl)methyl diphosphate + 4-aminobenzoate = 7,8-dihydropteroate + diphosphate [RHEA:19949]
Step 2 of 2: tetrahydrofolate synthase (EC 6.3.2.17); dihydrofolate synthase (EC 6.3.2.12). Genes: folC (E1B03_18550, A0A4P6WMY6)
  (6S)-5,6,7,8-tetrahydrofolyl-(gamma-L-Glu)(n) + L-glutamate + ATP = (6S)-5,6,7,8-tetrahydrofolyl-(gamma-L-Glu)(n+1) + ADP + phosphate + H(+) [RHEA:10580]
  7,8-dihydropteroate + L-glutamate + ATP = 7,8-dihydrofolate + ADP + phosphate + H(+) [RHEA:23584]
  (6R)-5,10-methylenetetrahydrofolyl-(gamma-L-Glu)(n) + L-glutamate + ATP = (6R)-5,10-methylenetetrahydrofolyl-(gamma-L-Glu)(n+1) + ADP + phosphate + H(+) [RHEA:51912]
  10-formyltetrahydrofolyl-(gamma-L-Glu)(n) + L-glutamate + ATP = 10-formyltetrahydrofolyl-(gamma-L-Glu)(n+1) + ADP + phosphate + H(+) [RHEA:51904]

Sub-pathway: 5,6,7,8-tetrahydrofolate from 7,8-dihydrofolate
Step 1 of 1: dihydrofolate reductase (EC 1.5.1.3). Genes: folA (E1B03_04790, A0A4P6WIP1)
  (6S)-5,6,7,8-tetrahydrofolate + NADP(+) = 7,8-dihydrofolate + NADPH + H(+) [RHEA:15009]

Not placed at a step:
Other members. Genes: folK (E1B03_05220, A0A4V1A9S4)
